Organism: Streptomyces marincola. Proteins placed by automatic annotation (unreviewed entries).

Sub-pathway: 7,8-diaminononanoate from 8-amino-7-oxononanoate (SAM route)
Step 1 of 1: adenosylmethionine--8-amino-7-oxononanoate transaminase (EC 2.6.1.62). Genes: bioA (CAG99_01390, A0A1W7D515)
  (8S)-8-amino-7-oxononanoate + S-adenosyl-L-methionine = S-adenosyl-4-methylsulfanyl-2-oxobutanoate + (7R,8S)-7,8-diammoniononanoate [RHEA:16861]

Sub-pathway: biotin from 7,8-diaminononanoate
Step 1 of 2: dethiobiotin synthase (EC 6.3.3.3). Genes: bioD (CAG99_01395, A0A1W7D525)
  (7R,8S)-7,8-diammoniononanoate + CO2 + ATP = (4R,5S)-dethiobiotin + ADP + phosphate + 3 H(+) [RHEA:15805]
Step 2 of 2: biotin synthase (EC 2.8.1.6). Genes: bioB (CAG99_01385, A0A1W7CSH5)
  (4R,5S)-dethiobiotin + (sulfur carrier)-SH + 2 reduced [2Fe-2S]-[ferredoxin] + 2 S-adenosyl-L-methionine = (sulfur carrier)-H + biotin + 2 5'-deoxyadenosine + 2 L-methionine + 2 oxidized [2Fe-2S]-[ferredoxin] [RHEA:22060]

Pathway: biotin biosynthesis (cofactor biosynthesis) in Streptomyces marincola.
